MANBA
Organism: Homo sapiens
Evidence: text mining, prediction, high-throughput screens or automatic expansion of pathway diagrams; not curated as such by hand
Identifier: O00462
Protein name: Beta-mannosidase

Text-mined or predicted regulation:
Transcription factors without a cited paper, each regulates transcription of MANBA: CEBPA, CTCF, E2F1, ESR1, ETS1, FOS, GATA3, HNF4A, SPI1, TFAP2C, TP53 [PAZAR, DoRothEA confidence D]; FOXA1 [JASPAR, PAZAR, DoRothEA confidence C]; MAFF, MAFK [ENCODE-proximal]